Organism: Pseudomonas fluorescens SBW25
Source: PFLU216595Cyc 22.5 (computationally predicted pathway/genome database)

Reaction steps:
1. 2-[(2R,5Z)-2-carboxy-4-methylthiazol-5(2H)-ylidene]ethyl phosphate + 4-amino-2-methyl-5-(diphosphomethyl)pyrimidine + 2 H+ => thiamine phosphate + CO2 + diphosphate (EC 2.5.1.3)
   enzyme: thiamine phosphate synthase, encoded by PFLU_RS26535
2. thiamine phosphate + ATP => thiamine diphosphate + ADP (EC 2.7.4.16)
   enzyme: thiamine-monophosphate kinase, encoded by thiL (PFLU_RS26875)

Genes (2): PFLU_RS26535, thiL

The pathway described above is: thiamine diphosphate biosynthesis I (E. coli)

Identifier: PWY-6894
Synonyms: vitamin B1 biosynthesis; thiamin diphosphate biosynthesis I (E. coli)
Pathway class: Thiamine Diphosphate Biosynthesis
Part of: superpathway of thiamine diphosphate biosynthesis I
Linked pathways: 2-[(2R,5Z)-2-carboxy-4-methylthiazol-5(2H)-ylidene]ethyl phosphate -> thiazole biosynthesis I (facultative anaerobic bacteria); 4-amino-2-methyl-5-(diphosphomethyl)pyrimidine -> 4-amino-2-methyl-5-diphosphomethylpyrimidine biosynthesis
Evidence: computational
